One subsystem of AGORA2 Bacteroides sp 1 1 6, a genome-scale metabolic model of Bacteroides sp 1 1 6, version 2.01: 18 reactions and 18 genes.

1. N-acetylornithine carbamoyltransferase, EC 2.1.3.9
   N(2)-acetyl-L-ornithine + Carbamoyl phosphate → N-Acetyl-L-citrulline + hydrogenphosphate  (cytosol)
   Genes: 469586.3.peg.3515

2. acetylornithine transaminase, EC 2.6.1.11
   N(2)-acetyl-L-ornithine + 2-Oxoglutarate ⇌ 2-acetamido-5-oxopentanoate + L-glutamate  (cytosol)
   Genes: 469586.3.3557_7.peg

3. glutamate 5-kinase, EC 2.7.2.11
   ATP + L-glutamate → ADP + L-Glutamate 5-phosphate  (cytosol)
   Genes: 469586.3.3517.peg

4. Glutamate-5-semialdehyde dehydrogenase, reversible, EC 1.2.1.41
   L-Glutamate 5-phosphate + proton + Nicotinamide adenine dinucleotide phosphate - reduced ⇌ L-Glutamate 5-semialdehyde + Nicotinamide adenine dinucleotide phosphate + hydrogenphosphate  (cytosol)
   Genes: 469586.3.3516.peg

5. ornithine transacetylase, EC 2.3.1.35
   N(2)-acetyl-L-ornithine + L-glutamate ⇌ N-acetyl-L-glutamate(2-) + Ornithine  (cytosol)
   Genes: 469586.3.3335.peg

6. acetylglutamate kinase, EC 2.7.2.8
   N-acetyl-L-glutamate(2-) + ATP → N-acetyl-L-gamma-glutamyl phosphate(3-) + ADP  (cytosol)
   Genes: 469586.3.peg.1626

7. putative succinylornthine synthesis (hypothetical reaction)
   Ornithine + Succinate → Water + N2-Succinyl-L-ornithine  (cytosol)

8. arginine decarboxylase, EC 4.1.1.19
   L-arginine + proton → agmatinium(2+) + Carbon dioxide  (cytosol)
   Genes: 469586.3.peg.1627

9. Agmantine deiminase, EC 3.5.3.12
   agmatinium(2+) + Water → N-Carbamoylputrescine + Ammonium  (cytosol)
   Genes: 469586.3.peg.603

10. N-Carbamoylputrescine amidase, EC 3.5.1.53
   Water + 2 proton + N-Carbamoylputrescine → Carbon dioxide + Ammonium + Putrescine  (cytosol)
   Genes: 469586.3.peg.604

11. L-Erythro-4-Hydroxyglutamate:2-Oxoglutarate Aminotransferase, EC 2.6.1.1
   2-Oxoglutarate + erythro-4-hydroxy-L-glutamate(1-) → 4-hydroxy-2-oxoglutarate(2-) + L-glutamate  (cytosol)
   Genes: 469586.3.peg.1645 or 469586.3.peg.2489 or 469586.3.peg.3518 or 469586.3.peg.4383 or 469586.3.peg.4524

12. 2-dehydro-3-deoxy-phosphogluconate aldolase, EC 4.1.2.14
   4-hydroxy-2-oxoglutarate(2-) ⇌ glyoxylate + Pyruvate  (cytosol)
   Genes: 469586.3.peg.1063

13. methylthioadenosine nucleosidase, EC 3.2.2.16
   5-Methylthioadenosine + Water → 5-Methylthio-D-ribose + Adenine  (cytosol)
   Genes: 469586.3.peg.2709

14. L-ProlineNADP+ 5-oxidoreductase, EC 1.5.1.2
   Nicotinamide adenine dinucleotide phosphate + L-proline ⇌ 1-Pyrroline-5-carboxylate + 2 proton + Nicotinamide adenine dinucleotide phosphate - reduced  (cytosol)
   Genes: 469586.3.peg.3555

15. L-ProlineNAD+ 5-Oxidoreductase, EC 1.5.1.2, 1.5.99.8
   Nicotinamide adenine dinucleotide + L-proline → 1-Pyrroline-5-carboxylate + 2 proton + Nicotinamide adenine dinucleotide - reduced  (cytosol)
   Genes: 469586.3.peg.3555

16. Spermidine acetyltransferase, EC 2.3.1.57
   Acetyl-CoA + Spermidine → N(1)-acetylspermidinium(2+) + Coenzyme A + proton  (cytosol)
   Genes: 469586.3.peg.348

17. Spermidine acetyltransferase (N8), EC 2.3.1.57, 2.6.1.29
   Acetyl-CoA + Spermidine → Coenzyme A + proton + N(8)-acetylspermidinium(2+)  (cytosol)
   Genes: 469586.3.peg.348

18. N-succinyl-L-citrulline desuccinylase (spontaneous)
   Water + N-succinyl-L-citrulline → L-citrulline + proton + Succinate  (cytosol)

Genes: 469586.3.peg.1626, 469586.3.peg.3515, 469586.3.3557_7.peg, 469586.3.peg.603, 469586.3.peg.1627, 469586.3.peg.1063, 469586.3.peg.1645, 469586.3.peg.2489, 469586.3.peg.3518, 469586.3.peg.4383, 469586.3.peg.4524, 469586.3.3516.peg, 469586.3.3517.peg, 469586.3.peg.2709, 469586.3.peg.604, 469586.3.3335.peg, 469586.3.peg.3555, 469586.3.peg.348

Subsystem: Arginine and proline metabolism